CEACAM5: predicted functional interactions
Reactome functional interaction network. Organism: Homo sapiens.

- CEACAM5 has a predicted functional interaction (classifier score) with CEACAM6 (0.91).